Organism: Oryza sativa Japonica Group
Source: MapMan bin assignment (MapMan store resource 541)

Genes assigned to this bin (7):
LOC4336683, LOC4336681, LOC4344176, LOC4336630, LOC_Os04g46970, LOC_Os11g35300, LOC4336629

MapMan bin: Phytohormone action > cytokinin > conjugation and degradation > zeatin O-glucosyltransferase (ZOG)
Identifier: 11.4.3.1
Parent bin: Phytohormone action > cytokinin > conjugation and degradation
